One subsystem of EMBL GEMs Azorhizobium caulinodans ORS 571, a genome-scale metabolic model of Azorhizobium caulinodans ORS 571: 7 reactions and 10 genes.
The model file names no subsystems; reactions are grouped by the subsystem or pathway that their identifiers have in BiGG, VMH, KEGG or MetaCyc, so a group may be only a fragment of its pathway.

reaction | equation | compartment | EC | gene rule | PMID
4 hydroxybenzoate NADPHoxygen oxidoreductase  3 hydroxylating | 4-Hydroxybenzoate + H+ + NADPH + O2 -> H2O + NADP+ + 3,4-Dihydroxybenzoate | cytosol | 1.14.13.33 | WP_012169974.1 | -
Protocatechuate 3 4 dioxygenase | O2 + 3,4-Dihydroxybenzoate -> 2 H+ + Cis,cis-Butadiene-1,2,4-tricarboxylate | cytosol | 1.13.11.3 | WP_012169970.1 and WP_012169971.1 | -
MUCCY kt | H+ + Cis,cis-Butadiene-1,2,4-tricarboxylate -> 4-Carboxymuconolactone | cytosol | 5.5.1.2 | WP_012169969.1 | -
4CMLCL kt | H+ + 4-Carboxymuconolactone -> CO2 + 5-Oxo-4,5-dihydrofuran-2-acetate | cytosol | 4.1.1.44 | WP_043879756.1 | -
3-oxoadipate enol-lactone hydrolase | H2O + 5-Oxo-4,5-dihydrofuran-2-acetate -> H+ + 3-Oxoadipate | cytosol | 3.1.1.24 | WP_012170870.1 or WP_012171981.1 | -
3-oxoadipate CoA-transferase | Succinyl-CoA + 3-Oxoadipate -> 3-Oxoadipyl-CoA + Succinate | cytosol | 2.8.3.6 | WP_012169525.1 and WP_012169526.1 | -
Dehydroshikimate dehydratase | 3-Dehydroshikimate -> H2O + 3,4-Dihydroxybenzoate | cytosol | 4.2.1.118 | WP_012169982.1 | -

Subsystem: Aromatic Compounds Degradation, B Ketoadipate pathway